One subsystem of EMBL GEMs Janibacter indicus CGMCC 1 12511, a genome-scale metabolic model of Janibacter indicus CGMCC 1 12511: 12 reactions.
The model file names no subsystems; reactions are grouped by the subsystem or pathway that their identifiers have in BiGG, VMH, KEGG or MetaCyc, so a group may be only a fragment of its pathway.

reaction | equation | compartment | EC | gene rule | PMID
4-hydroxybenzaldehyde transport via diffusion (extracellular to periplasm) | 4-Hydroxybenzaldehyde [extracellular space] <=> 4-Hydroxybenzaldehyde [periplasm] | several | - | - | -
4-Hydroxybenzoate transport (extracellular) | 4-Hydroxybenzoate [extracellular space] <=> 4-Hydroxybenzoate [periplasm] | several | - | - | -
Arsenate transporter (extracellular to periplasm) | Arsenate [extracellular space] <=> Arsenate [periplasm] | several | - | - | -
Benzaldehyde transport via diffusion (Extra-organism to periplasm) | Benzaldehyde [periplasm] <=> Benzaldehyde [extracellular space] | several | - | - | -
Catechol transport via diffusion  extracellular to periplasm | Catechol [extracellular space] <=> Catechol [periplasm] | several | - | - | -
Fe-enterobactin transport via ton system (extracellular) | Fe-enterobactin [extracellular space] + H+ [periplasm] => H+ [cytosol] + Fe-enterobactin [periplasm] | several | - | - | -
Hexadecanoate transport via facilitated irreversible diffusion (extracellular to periplasm) | Hexadecanoate (n-C16:0) [extracellular space] => Hexadecanoate (n-C16:0) [periplasm] | several | - | - | -
4-hydroxyphenylacetate transport via diffusion (extracellular to periplasm) | 4-Hydroxyphenylacetate [extracellular space] <=> 4-Hydroxyphenylacetate [periplasm] | several | - | - | -
Isobutyrate transport via diffusion (extracellular to periplasm) | Isobutyrate [extracellular space] <=> Isobutyrate [periplasm] | several | - | - | -
Oxalate:Formate antiporter (extracellular to periplasm) | Oxalate [extracellular space] <=> Oxalate [periplasm] | several | - | - | -
Protoheme transport irreversible out via diffusion (periplasm to extracellular) | Protoheme [periplasm] => Protoheme [extracellular space] | several | - | - | -
Uridine transport via diffusion (extracellular to periplasm) | Uridine [extracellular space] <=> Uridine [periplasm] | several | - | - | -

Subsystem: Transport, Outer Membrane